Pathway: Phenylalanine, tyrosine and tryptophan biosynthesis - Micrococcus lylae
KEGG pathway mly00400
Organism: Micrococcus lylae (Prokaryotes > Bacteria > Actinomycetota > Micrococcus)
Projected from a reference pathway through KEGG orthologs, so not all of it need apply to this organism.
Only part of this genome's gene assignments is listed here.
Class: Metabolism > Amino acid metabolism

[Shikimate pathway, phosphoenolpyruvate + erythrose-4P => chorismate (module M00022, partly present)]
Step 1: Phosphoenolpyruvate + D-Erythrose 4-phosphate => 2-Dehydro-3-deoxy-D-arabino-heptonate 7-phosphate. Phosphoenolpyruvate + D-Erythrose 4-phosphate + H2O <=> 2-Dehydro-3-deoxy-D-arabino-heptonate 7-phosphate + Orthophosphate (R01826, EC 2.5.1.54). Catalysed by 3-deoxy-7-phosphoheptulonate synthase: CJ228_004670.
Step 2: 2-Dehydro-3-deoxy-D-arabino-heptonate 7-phosphate => 3-Dehydroquinate. 2-Dehydro-3-deoxy-D-arabino-heptonate 7-phosphate <=> 3-Dehydroquinate + Orthophosphate (R03083, EC 4.2.3.4). Catalysed by 3-dehydroquinate synthase: aroB (CJ228_004065).
Step 3: 3-Dehydroquinate <=> 3-Dehydroshikimate. 3-Dehydroquinate <=> 3-Dehydroshikimate + H2O (R03084, EC 4.2.1.10). Catalysed by 3-dehydroquinate dehydratase II: aroQ (CJ228_008235).
Step 4: 3-Dehydroshikimate <=> Shikimate. Reaction R02413.
Step 5: Shikimate => Shikimate 3-phosphate. ATP + Shikimate <=> ADP + Shikimate 3-phosphate (R02412, EC 2.7.1.71). Catalysed by shikimate kinase: CJ228_004070.
Step 6: Shikimate 3-phosphate <=> 5-O-(1-Carboxyvinyl)-3-phosphoshikimate. Phosphoenolpyruvate + Shikimate 3-phosphate <=> Orthophosphate + 5-O-(1-Carboxyvinyl)-3-phosphoshikimate (R03460, EC 2.5.1.19). Catalysed by 3-phosphoshikimate 1-carboxyvinyltransferase: CJ228_001785.
Step 7: 5-O-(1-Carboxyvinyl)-3-phosphoshikimate => Chorismate. 5-O-(1-Carboxyvinyl)-3-phosphoshikimate <=> Chorismate + Orthophosphate (R01714, EC 4.2.3.5). Catalysed by chorismate synthase: aroC (CJ228_004075).

[Tryptophan biosynthesis, chorismate => tryptophan (module M00023, partly present)]
Step 1: Chorismate => Anthranilate. Chorismate + Ammonia <=> Anthranilate + Pyruvate + H2O (R00985, EC 4.1.3.27). Catalysed by anthranilate synthase component I: CJ228_003200. Alternatively: Chorismate + L-Glutamine <=> Anthranilate + Pyruvate + L-Glutamate (R00986, EC 4.1.3.27). Catalysed by anthranilate synthase component I: CJ228_003200.
Step 2: Anthranilate <=> N-(5-Phospho-D-ribosyl)anthranilate. N-(5-Phospho-D-ribosyl)anthranilate + Diphosphate <=> Anthranilate + 5-Phospho-alpha-D-ribose 1-diphosphate (R01073, EC 2.4.2.18). Catalysed by anthranilate phosphoribosyltransferase: trpD (CJ228_003800).
Step 3: N-(5-Phospho-D-ribosyl)anthranilate <=> 1-(2-Carboxyphenylamino)-1-deoxy-D-ribulose 5-phosphate (R03509, EC 5.3.1.24). Catalysed by phosphoribosyl isomerase A: priA (CJ228_001485).
Step 4: 1-(2-Carboxyphenylamino)-1-deoxy-D-ribulose 5-phosphate <=> Indoleglycerol phosphate. 1-(2-Carboxyphenylamino)-1-deoxy-D-ribulose 5-phosphate <=> Indoleglycerol phosphate + CO2 + H2O (R03508, EC 4.1.1.48). Catalysed by indole-3-glycerol phosphate synthase: trpC (CJ228_003215).
Step 5: Indoleglycerol phosphate <=> L-Tryptophan. L-Serine + Indoleglycerol phosphate <=> L-Tryptophan + D-Glyceraldehyde 3-phosphate + H2O (R02722, EC 4.2.1.20). Catalysed by tryptophan synthase alpha chain: trpA (CJ228_003225); tryptophan synthase beta chain: trpB (CJ228_003220), trpB (CJ228_008870).

[Further reactions]
  Prephenate => Phenylpyruvate. Prephenate <=> Phenylpyruvate + H2O + CO2 (R01373, EC 4.2.1.51, 4.2.1.91). Catalysed by cyclohexadienyl dehydratase: CJ228_007455; prephenate dehydratase: pheA (CJ228_009830).
  Phenylpyruvate <=> L-Phenylalanine. L-Phenylalanine + 2-Oxoglutarate <=> Phenylpyruvate + L-Glutamate (R00694, EC 2.6.1.1, 2.6.1.9). Catalysed by aspartate aminotransferase: CJ228_006275; histidinol-phosphate aminotransferase: CJ228_001465, CJ228_007655.
  Prephenate <=> 3-(4-Hydroxyphenyl)pyruvate. Prephenate + NAD+ <=> 3-(4-Hydroxyphenyl)pyruvate + CO2 + NADH + H+ (R01728, EC 1.3.1.12). Catalysed by prephenate dehydrogenase: CJ228_004765.
  3-(4-Hydroxyphenyl)pyruvate <=> L-Tyrosine. L-Tyrosine + 2-Oxoglutarate <=> 3-(4-Hydroxyphenyl)pyruvate + L-Glutamate (R00734, EC 2.6.1.1, 2.6.1.9). Catalysed by aspartate aminotransferase: CJ228_006275; histidinol-phosphate aminotransferase: CJ228_001465, CJ228_007655.
  L-Arogenate => L-Phenylalanine. L-Arogenate <=> L-Phenylalanine + H2O + CO2 (R00691, EC 4.2.1.51, 4.2.1.91). Catalysed by cyclohexadienyl dehydratase: CJ228_007455; prephenate dehydratase: pheA.
  Indoleglycerol phosphate <=> Indole. Indoleglycerol phosphate <=> Indole + D-Glyceraldehyde 3-phosphate (R02340, EC 4.2.1.20). Catalysed by tryptophan synthase alpha chain: trpA; tryptophan synthase beta chain: trpB.
  Indole => L-Tryptophan. L-Serine + Indole <=> L-Tryptophan + H2O (R00674, EC 4.2.1.20). Catalysed by tryptophan synthase alpha chain: trpA; tryptophan synthase beta chain: trpB.
